3-deoxy-D-manno-octulosonate biosynthesis in Actinobacillus delphinicola

Class: Carbohydrate biosynthesis. Proteins placed by automatic annotation (unreviewed entries).

Sub-pathway: 3-deoxy-D-manno-octulosonate from D-ribulose 5-phosphate
Step 2 of 3: 3-deoxy-8-phosphooctulonate synthase (EC 2.5.1.55). Genes: kdsA (NCTC12871_01384, A0A448TVD7)
  D-arabinose 5-phosphate + phosphoenolpyruvate + H2O = 3-deoxy-alpha-D-manno-2-octulosonate-8-phosphate + phosphate [RHEA:14053]
